Pathway: Selenocompound metabolism - Metabacillus hrfriensis
KEGG pathway mhrf00450
Organism: Metabacillus hrfriensis (Prokaryotes > Bacteria > Bacilli > Metabacillus)
The steps and any description are KEGG's general ones. This genome's genes are matched to them by orthology.
Only part of this genome's gene assignments is listed here.
Class: Metabolism > Metabolism of other amino acids

Reactions:
- L-Seryl-tRNA(Sec) + Selenophosphoric acid => L-Selenocysteinyl-tRNA(Sec). L-Seryl-tRNA(Sec) + Selenophosphoric acid <=> L-Selenocysteinyl-tRNA(Sec) + Orthophosphate (R08219, EC 2.9.1.1). Catalysed by L-seryl-tRNA(Ser) seleniumtransferase: QLQ22_02335.
- Selenate => Adenylyl selenate. ATP + Selenate <=> Diphosphate + Adenylyl selenate (R04929, EC 2.7.7.4). Catalysed by sulfate adenylyltransferase: sat (QLQ22_10705).
- L-Selenocystathionine => Selenohomocysteine. L-Selenocystathionine + H2O <=> Selenohomocysteine + Ammonia + Pyruvate (R04941, EC 4.4.1.13). Catalysed by cysteine-S-conjugate beta-lyase: metC (QLQ22_06325); cysteine-S-conjugate beta-lyase: QLQ22_21175.
- Selenohomocysteine => L-Selenomethionine. Selenohomocysteine + 5-Methyltetrahydropteroyltri-L-glutamate <=> L-Selenomethionine + Tetrahydropteroyltri-L-glutamate (R09365, EC 2.1.1.13, 2.1.1.14). Catalysed by 5-methyltetrahydrofolate--homocysteine methyltransferase: metH (QLQ22_05760); 5-methyltetrahydropteroyltriglutamate--homocysteine methyltransferase: metE (QLQ22_13635).
- L-Selenomethionine => Methaneselenol. L-Selenomethionine + H2O <=> Methaneselenol + Ammonia + 2-Oxobutanoate (R04770, EC 4.4.1.11). Catalysed by methionine-gamma-lyase: megL (QLQ22_19420).
- L-Selenomethionine => Selenomethionyl-tRNA(Met). ATP + L-Selenomethionine + tRNA(Met) <=> AMP + Diphosphate + Selenomethionyl-tRNA(Met) (R04773, EC 6.1.1.10). Catalysed by methionyl-tRNA synthetase: metG (QLQ22_00275).
